A KEGG organism pathway
Organism: Natronomonas halophila (Prokaryotes > Archaea > Methanobacteriota > Natronomonas)
The steps and any description are KEGG's general ones. This genome's genes are matched to them by orthology.
Only part of this genome's gene assignments is listed here.

## Reactions
* Chloroacetic acid => Glycolate. Chloroacetic acid + H2O <=> Glycolate + Hydrochloric acid (R05287, EC 3.8.1.2). Catalysed by 2-haloacid dehalogenase: HWV23_05800.
* 4-Chlorocatechol => 5-Chloro-2-hydroxymuconic semialdehyde. 4-Chlorocatechol + Oxygen <=> 5-Chloro-2-hydroxymuconic semialdehyde (R05406, EC 1.13.11.2). Catalysed by catechol 2,3-dioxygenase: HWV23_09920, HWV23_12435.

The pathway described above: Chlorocyclohexane and chlorobenzene degradation - Natronomonas halophila
KEGG pathway nho00361
Class: Metabolism > Xenobiotics biodegradation and metabolism
